MapMan bin: Protein biosynthesis > ribosome biogenesis > small ribosomal subunit (SSU) > SSU processome > pre-40S ribosomal subunit nuclear assembly > UtpA module > assembly factor (UTP10)
Species: Trifolium pratense
Database: MapMan bin assignment (PLAZA 5.0)
Identifier: 17.1.3.2.1.2.2
Parent bin: Protein biosynthesis > ribosome biogenesis > small ribosomal subunit (SSU) > SSU processome > pre-40S ribosomal subunit nuclear assembly > UtpA module

Genes assigned to this bin (1):
- TPR.G1178
